L-leucine biosynthesis in Persephonella marina EX-H1

Class: Amino-acid biosynthesis. Proteins placed by automatic annotation (unreviewed entries).

Sub-pathway: L-leucine from 3-methyl-2-oxobutanoate
Step 1 of 4: 2-isopropylmalate synthase (EC 2.3.3.13). Genes: leuA (PERMA_0913, C0QPV4)
  3-methyl-2-oxobutanoate + acetyl-CoA + H2O = (2S)-2-isopropylmalate + CoA + H(+) [RHEA:21524]
Step 2 of 4: 3-isopropylmalate dehydratase (EC 4.2.1.33). Genes: leuC (PERMA_1717, C0QS35), leuD (PERMA_0505, C0QUD0)
  (2R,3S)-3-isopropylmalate = (2S)-2-isopropylmalate [RHEA:32287]
Step 3 of 4: 3-isopropylmalate dehydrogenase (EC 1.1.1.85). Genes: leuB (PERMA_0387, C0QU13)
  (2R,3S)-3-isopropylmalate + NAD(+) = 4-methyl-2-oxopentanoate + CO2 + NADH [RHEA:32271]
Step 4 of 4: branched-chain-amino-acid transaminase (EC 2.6.1.42). Genes: ilvE (PERMA_1229, C0QQQ6)
  L-isoleucine + 2-oxoglutarate = (S)-3-methyl-2-oxopentanoate + L-glutamate [RHEA:24801]
  L-leucine + 2-oxoglutarate = 4-methyl-2-oxopentanoate + L-glutamate [RHEA:18321]
  L-valine + 2-oxoglutarate = 3-methyl-2-oxobutanoate + L-glutamate [RHEA:24813]
